Glutathione biosynthesis in Anopheles quadriannulatus

Class: Sulfur metabolism. Proteins placed by automatic annotation (unreviewed entries).

Sub-pathway: glutathione from L-cysteine and L-glutamate
Step 1 of 2: glutamate--cysteine ligase (EC 6.3.2.2). Genes: AQUA000382 (A0A182WS79)
  L-cysteine + L-glutamate + ATP = gamma-L-glutamyl-L-cysteine + ADP + phosphate + H(+) [RHEA:13285]
Step 2 of 2: glutathione synthase (EC 6.3.2.3). Genes: AQUA008197 (A0A182XEE4)
  gamma-L-glutamyl-L-cysteine + glycine + ATP = glutathione + ADP + phosphate + H(+) [RHEA:13557]

Not placed at a step:
Other members. Genes: AQUA005874 (A0A182X7T8)
